Reactions with no subsystem in Pseudomonas caeni DSM 24390
Subsystem of EMBL GEMs Pseudomonas caeni DSM 24390, a genome-scale metabolic model of Pseudomonas caeni DSM 24390. It holds 12 reactions and 8 genes.

- NAD+ + 1-Propanol <-> H+ + NADH + Propanal in the cytosol. Alcohol dehydrogenase (propanol) (EC 1.1.1.202), encoded by WP_022964996.1 or WP_022966350.1.
- Arsenate + Reduced thioredoxin -> Arsenite + H2O + Oxidized thioredoxin in the cytosol. Arsenate reductase (thioredoxin) (EC 1.20.4.4), encoded by WP_022965374.1.
- O-Acetyl-L-serine + Thiosulfate -> Acetate + S-Sulfo-L-cysteine in the cytosol. CYSS2 (EC 2.5.1.47), encoded by WP_028244161.1.
- Reduced FMN + NADP+ -> FMN + H+ + NADPH in the cytosol. NAD(P)H-flavin oxidoreductase (EC 1.5.1.39), encoded by WP_022966988.1.
- Glutaredoxin (oxidized) + 2 Reduced glutathione -> Glutaredoxin (reduced) + Oxidized glutathione in the cytosol. Glutaredoxin reductase (EC 1.8.4.2), encoded by WP_022965550.1 or WP_022967431.1.
- 3-Oxohexanoyl-CoA + CoA -> Acetyl-CoA + Butanoyl-CoA in the cytosol. 3-ketoacyl-CoA thiolase (EC 2.3.1.9), encoded by WP_022966649.1.
- 3-Oxooctanoyl-CoA + CoA -> Acetyl-CoA + Hexanoyl-CoA (n-C6:0CoA) in the cytosol. 3-ketoacyl-CoA thiolase (EC 2.3.1.9), encoded by WP_022966649.1.
- 3-Oxodecanoyl-CoA + CoA -> Acetyl-CoA + Octanoyl-CoA (n-C8:0CoA) in the cytosol. 3-ketoacyl-CoA thiolase (EC 2.3.1.9), encoded by WP_022966649.1.
- 3-Oxododecanoyl-CoA + CoA -> Acetyl-CoA + Decanoyl-CoA (n-C10:0CoA) in the cytosol. 3-ketoacyl-CoA thiolase (EC 2.3.1.9), encoded by WP_022966649.1.
- 3-Oxotetradecanoyl-CoA + CoA -> Acetyl-CoA + Dodecanoyl-CoA (n-C12:0CoA) in the cytosol. 3-ketoacyl-CoA thiolase (EC 2.3.1.9), encoded by WP_022966649.1.
- 3-Oxohexadecanoyl-CoA + CoA -> Acetyl-CoA + Tetradecanoyl-CoA (n-C14:0CoA) in the cytosol. 3-ketoacyl-CoA thiolase (EC 2.3.1.9), encoded by WP_022966649.1.
- 0.000215957 10-Formyltetrahydrofolate + 0.497466 L-Alanine + 0.000215957 S-Adenosyl-L-methionine + 0.286451 L-Arginine + 0.233442 L-Asparagine + 0.233442 L-Aspartate + 52.4155 ATP + 0.00504062 Calcium + 0.00504062 Chloride + 0.000557809 CoA + 9.68419e-05 Co2+ + 0.129292 CTP + 0.000686609 Cu2+ + 0.0886878 L-Cysteine + 0.0253397 DATP + 0.0261638 DCTP + 0.0261638 DGTP + 0.0253397 DTTP + 0.000215957 FAD + 0.00650293 Fe2+ + 0.00756142 Fe3+ + 0.254849 L-Glutamine + 0.254849 L-Glutamate + 0.59329 Glycine + 0.208303 GTP + 47.0666 H2O + 0.0917461 L-Histidine + 0.281354 L-Isoleucine + 0.189029 Potassium + 0.436303 L-Leucine + 0.332324 L-Lysine + 0.148832 L-Methionine + 0.00840103 Magnesium + 0.000215957 5,10-Methylenetetrahydrofolate + 0.000669178 Mn2+ + 9.68419e-05 Menaquinol 8 + 0.00177318 NAD+ + 0.000432883 NADP+ + 0.179414 L-Phenylalanine + 0.214074 L-Proline + 0.000215957 Pyridoxal 5'-phosphate + 0.000215957 Riboflavin + 0.208977 L-Serine + 0.004201 Sulfate + 0.000215957 5,6,7,8-Tetrahydrofolate + 0.000215957 Thiamine diphosphate + 0.245675 L-Threonine + 0.0550478 L-Tryptophan + 0.133541 L-Tyrosine + 0.0968419 Undecaprenyl-diphospho-N-acetylmuramoyl-(N-acetylglucosamine)-L-ala-D-glu-meso-2,6-diaminopimeloyl-D-ala-D-ala + 0.139553 UTP + 0.409798 L-Valine + 0.000330231 Zinc -> 52.2462 ADP + 52.2462 H+ + 52.242 Phosphate + 0.749462 Diphosphate in the cytosol. Biomass reaction, no gene assigned.